Organism: Rynchops niger. Proteins placed by automatic annotation (unreviewed entries).

Sub-pathway: myo-inositol from D-glucose 6-phosphate
Step 1 of 2: inositol-3-phosphate synthase (EC 5.5.1.4). Genes: Isyna1a (RYNNIG_R15243, A0A7L1JQE7)
  D-glucose 6-phosphate = 1D-myo-inositol 3-phosphate [RHEA:10716]
Step 2 of 2: inositol-phosphate phosphatase (EC 3.1.3.25). Genes: Impa2 (RYNNIG_R03103, A0A7L1K164)
  a myo-inositol phosphate + H2O = myo-inositol + phosphate [RHEA:24056]

Not placed at a step:
Other members. Genes: Impa1 (RYNNIG_R11238, A0A7L1K8T9)

Pathway: myo-inositol biosynthesis (polyol metabolism) in Rynchops niger.
